Nitrogen metabolism - Usitatibacter rugosus
KEGG pathway uru00910
Organism: Usitatibacter rugosus (Prokaryotes > Bacteria > Betaproteobacteria > Usitatibacter)
Projected from a reference pathway through KEGG orthologs, so not all of it need apply to this organism.
Class: Metabolism > Energy metabolism

Assimilatory nitrate reduction, nitrate => ammonia (module M00531, complete in this genome)
1. Nitrate <=> Nitrite. Nitrite + Acceptor + H2O <=> Nitrate + Reduced acceptor (R00798, EC 1.7.99.-). Catalysed by assimilatory nitrate reductase catalytic subunit: napA_1 (DSM104443_00920).
2. Nitrite => Ammonia. Ammonia + 2 H2O + 6 Oxidized ferredoxin <=> Nitrite + 6 Reduced ferredoxin + 6 H+ (R00790, EC 1.7.7.1). Catalysed by ferredoxin-nitrite reductase: sir_1 (DSM104443_00917). Alternatively: Ammonia + 3 NAD+ + 2 H2O <=> Nitrite + 3 NADH + 3 H+ (R00787, EC 1.7.1.4). Catalysed by nitrite reductase [NAD(P)H] large subunit: nasD (DSM104443_00918). Alternatively: Ammonia + 3 NADP+ + 2 H2O <=> Nitrite + 3 NADPH + 3 H+ (R00789, EC 1.7.1.4). Catalysed by nitrite reductase [NAD(P)H] large subunit: nasD.

Further reactions
* Ammonia => L-Glutamine. ATP + L-Glutamate + Ammonia <=> ADP + Orthophosphate + L-Glutamine (R00253, EC 6.3.1.2). Catalysed by glutamine synthetase: ipuC (DSM104443_01231).
* L-Glutamine => L-Glutamate. 2 L-Glutamate + 2 Oxidized ferredoxin <=> L-Glutamine + 2-Oxoglutarate + 2 Reduced ferredoxin + 2 H+ (R00021, EC 1.4.7.1). Catalysed by glutamate synthase (ferredoxin): gltB (DSM104443_04239).
* L-Glutamate <=> Ammonia. L-Glutamate + NAD+ + H2O <=> 2-Oxoglutarate + Ammonia + NADH + H+ (R00243, EC 1.4.1.2). Catalysed by glutamate dehydrogenase: gdh_1 (DSM104443_02463).
* L-Glutamate <=> Ammonia. L-Glutamate + NADP+ + H2O <=> 2-Oxoglutarate + Ammonia + NADPH + H+ (R00248, EC 1.4.1.13). Catalysed by glutamate synthase (NADPH) small chain: gltD (DSM104443_04240).
* L-Glutamine => L-Glutamate. 2 L-Glutamate + NADP+ <=> L-Glutamine + 2-Oxoglutarate + NADPH + H+ (R00114, EC 1.4.1.13). Catalysed by glutamate synthase (NADPH) small chain: gltD.
* CO2 => HCO3-. HCO3- + H+ <=> CO2 + H2O (R10092, EC 4.2.1.1). Catalysed by carbonic anhydrase: can (DSM104443_02244); carbonic anhydrase: cah (DSM104443_01506).
* HCO3- + Cyanate => Carbamate. Cyanate + H+ + HCO3- <=> CO2 + Carbamate (R03546, EC 4.2.1.104). Catalysed by cyanate lyase: cynS (DSM104443_00703).

Other genes on the map
* cmpC_2 (DSM104443_00706): Bicarbonate transport ATP-binding protein CmpC [K15576]
* nrtA (DSM104443_00924): Nitrate/nitrite binding protein NrtA [K15576]
* nrtB (DSM104443_00705): Nitrate import permease protein NrtB [K15577]
* cmpB (DSM104443_00923): Bicarbonate transport system permease protein CmpB [K15577]
* cmpC_1 (DSM104443_00704): Bicarbonate transport ATP-binding protein CmpC [K15578; EC 7.3.2.4]
* nrtC (DSM104443_00922): Nitrate import ATP-binding protein NrtC [K15578; EC 7.3.2.4]

Modules complete in this genome
* Assimilatory nitrate reduction, nitrate => ammonia (M00531)
